# LOC107771611 targets

Organism: Nicotiana tabacum
Source: PlantRegMap

Genes with the motif in their promoter (1001):
cox1, LOC107758906, LOC107759103, LOC107759215, LOC107759228, LOC107759233, LOC107759241, LOC107759292, LOC107759308, LOC107759355, LOC107759637, LOC107759847, LOC107759854, LOC107759927, LOC107760028, LOC107760120, LOC107760147, LOC107760189, LOC107760223, LOC107760366, LOC107760465, LOC107760489, LOC107760572, LOC107760575, LOC107760638,
LOC107760755, LOC107760798, LOC107760799, LOC107760805, LOC107760907, LOC107761113, LOC107761147, LOC107761182, LOC107761198, LOC107761304, LOC107761344, LOC107761458, LOC107761462, LOC107761594, LOC107761685, LOC107761716, LOC107761750, LOC107761767, LOC107761777, LOC107761807, LOC107761822, LOC107761897, LOC107761951, LOC107761960, LOC107762024,
LOC107762042, LOC107762049, LOC107762134, LOC107762225, LOC107762226, LOC107762251, LOC107762280, LOC107762355, LOC107762406, LOC107762576, LOC107762767, LOC107762786, LOC107762807, LOC107762869, LOC107762953, LOC107762961, LOC107763069, LOC107763097, LOC107763135, LOC107763195, LOC107763293, LOC107763296, LOC107763364, LOC107763367, LOC107763576,
LOC107763622, LOC107763665, LOC107763709, LOC107763773, LOC107763777, LOC107763826, LOC107763938, LOC107764067, LOC107764160, LOC107764189, LOC107764414, LOC107764461, LOC107764473, LOC107764478, LOC107764492, LOC107764515, LOC107764723, LOC107764816, LOC107765008, LOC107765023, LOC107765052, LOC107765053, LOC107765102, LOC107765180, LOC107765273,
LOC107765297, LOC107765318, LOC107765442, LOC107765543, LOC107765567, LOC107765685, LOC107765753, LOC107765798, LOC107765861, LOC107765938, LOC107765954, LOC107766069, LOC107766215, LOC107766441, LOC107766664, LOC107766918, LOC107767031, LOC107767045, LOC107767085, LOC107767144, LOC107767443, LOC107767532, LOC107767625, LOC107767657, LOC107767784,
LOC107767908, LOC107768049, LOC107768162, LOC107768217, LOC107768291, LOC107768312, LOC107768354, LOC107768458, LOC107768518, LOC107768547, LOC107768572, LOC107768586, LOC107768682, LOC107768685, LOC107768724, LOC107768760, LOC107768777, LOC107768829, LOC107768973, LOC107769029, LOC107769099, LOC107769112, LOC107769146, LOC107769160, LOC107769206,
LOC107769273, LOC107769350, LOC107769360, LOC107769421, LOC107769485, LOC107769787, LOC107769800, LOC107769815, LOC107769948, LOC107770013, LOC107770071, LOC107770177, LOC107770273, LOC107770316, LOC107770317, LOC107770540, LOC107770684, LOC107770743, LOC107770784, LOC107770980, LOC107771120, LOC107771226, LOC107771295, LOC107771296, LOC107771393,
LOC107771472, LOC107771499, LOC107771549, LOC107771711, LOC107771750, LOC107771793, LOC107771813, LOC107771858, LOC107771892, LOC107771904, LOC107772140, LOC107772174, LOC107772270, LOC107772428, LOC107772672, LOC107772798, LOC107772806, LOC107772909, LOC107772930, LOC107773173, LOC107773287, LOC107773293, LOC107773359, LOC107773586, LOC107773605,
LOC107773661, LOC107773786, LOC107773888, LOC107773892, LOC107773980, LOC107773991, LOC107774019, LOC107774088, LOC107774100, LOC107774146, LOC107774260, LOC107774367, LOC107774481, LOC107774768, LOC107774817, LOC107774857, LOC107774911, LOC107775074, LOC107775242, LOC107775311, LOC107775425, LOC107775456, LOC107775457, LOC107775514, LOC107775573,
LOC107775684, LOC107775830, LOC107776034, LOC107776062, LOC107776093, LOC107776129, LOC107776169, LOC107776263, LOC107776336, LOC107776612, LOC107776619, LOC107776695, LOC107776949, LOC107776951, LOC107776953, LOC107777113, LOC107777117, LOC107777126, LOC107777170, LOC107777192, LOC107777265, LOC107777336, LOC107777338, LOC107777340, LOC107777370,
LOC107777509, LOC107777533, LOC107777552, LOC107777667, LOC107777748, LOC107777812, LOC107777986, LOC107778012, LOC107778321, LOC107778363, LOC107778545, LOC107778554, LOC107778579, LOC107778713, LOC107778727, LOC107778762, LOC107778803, LOC107778881, LOC107778882, LOC107778928, LOC107778972, LOC107778982, LOC107779028, LOC107779206, LOC107779416,
LOC107779455, LOC107779666, LOC107779694, LOC107779710, LOC107779824, LOC107779858, LOC107779980, LOC107780140, LOC107780143, LOC107780260, LOC107780261, LOC107780279, LOC107780305, LOC107780756, LOC107780812, LOC107781212, LOC107781442, LOC107781497, LOC107781715, LOC107781741, LOC107781751, LOC107781769, LOC107781772, LOC107781782, LOC107781831,
LOC107781896, LOC107781928, LOC107781937, LOC107781959, LOC107781982, LOC107782006, LOC107782007, LOC107782131, LOC107782164, LOC107782274, LOC107782503, LOC107782515, LOC107782540, LOC107782597, LOC107782609, LOC107782645, LOC107782860, LOC107782899, LOC107783137, LOC107783158, LOC107783263, LOC107783288, LOC107783289, LOC107783324, LOC107783361,
LOC107783427, LOC107783496, LOC107783573, LOC107783624, LOC107783709, LOC107783794, LOC107783801, LOC107784062, LOC107784086, LOC107784103, LOC107784142, LOC107784171, LOC107784176, LOC107784267, LOC107784361, LOC107784377, LOC107784391, LOC107784413, LOC107784576, LOC107784713, LOC107784750, LOC107785138, LOC107785277, LOC107785349, LOC107785372,
LOC107785379, LOC107785392, LOC107785429, LOC107785488, LOC107785550, LOC107785662, LOC107785772, LOC107785783, LOC107785929, LOC107785949, LOC107786034, LOC107786047, LOC107786081, LOC107786086, LOC107786123, LOC107786230, LOC107786243, LOC107786269, LOC107786343, LOC107786373, LOC107786402, LOC107786409, LOC107786466, LOC107786490, LOC107786508,
LOC107786679, LOC107786991, LOC107787105, LOC107787188, LOC107787366, LOC107787410, LOC107787589, LOC107787670, LOC107787710, LOC107787738, LOC107787867, LOC107787896, LOC107787934, LOC107788184, LOC107788194, LOC107788316, LOC107788435, LOC107788525, LOC107788632, LOC107788835, LOC107788942, LOC107788973, LOC107788994, LOC107788997, LOC107789058,
LOC107789089, LOC107789125, LOC107789286, LOC107789336, LOC107789530, LOC107789548, LOC107789620, LOC107789637, LOC107789704, LOC107789739, LOC107789741, LOC107789795, LOC107789861, LOC107789865, LOC107789876, LOC107789975, LOC107789999, LOC107790036, LOC107790085, LOC107790198, LOC107790255, LOC107790257, LOC107790405, LOC107790431, LOC107790509,
LOC107790522, LOC107790812, LOC107790922, LOC107790931, LOC107790937, LOC107790960, LOC107791119, LOC107791175, LOC107791242, LOC107791337, LOC107791490, LOC107791732, LOC107791734, LOC107791757, LOC107791861, LOC107792069, LOC107792088, LOC107792170, LOC107792350, LOC107792454, LOC107792574, LOC107792699, LOC107792719, LOC107792970, LOC107792972,
LOC107793045, LOC107793127, LOC107793130, LOC107793271, LOC107793316, LOC107793347, LOC107793394, LOC107793517, LOC107793635, LOC107793674, LOC107793709, LOC107793957, LOC107793963, LOC107794107, LOC107794373, LOC107794401, LOC107794414, LOC107794485, LOC107794536, LOC107794549, LOC107794604, LOC107794626, LOC107794663, LOC107794671, LOC107794697,
LOC107794710, LOC107794713, LOC107794832, LOC107794920, LOC107795011, LOC107795080, LOC107795166, LOC107795352, LOC107795417, LOC107795535, LOC107795546, LOC107795585, LOC107795718, LOC107795728, LOC107795786, LOC107795873, LOC107795926, LOC107796012, LOC107796039, LOC107796045, LOC107796117, LOC107796119, LOC107796137, LOC107796238, LOC107796417,
LOC107796477, LOC107796504, LOC107796553, LOC107796659, LOC107796681, LOC107797445, LOC107797513, LOC107797529, LOC107797594, LOC107797609, LOC107797610, LOC107797689, LOC107797811, LOC107797865, LOC107797929, LOC107797961, LOC107798060, LOC107798279, LOC107798514, LOC107798532, LOC107798654, LOC107798734, LOC107798760, LOC107798771, LOC107798804,
LOC107798838, LOC107798862, LOC107798875, LOC107798957, LOC107798962, LOC107799096, LOC107799153, LOC107799234, LOC107799330, LOC107799335, LOC107799372, LOC107799381, LOC107799559, LOC107799566, LOC107799573, LOC107799689, LOC107799861, LOC107799975, LOC107800151, LOC107800469, LOC107800549, LOC107800560, LOC107800655, LOC107800666, LOC107800711,
LOC107800743, LOC107800879, LOC107800887, LOC107800954, LOC107800989, LOC107801101, LOC107801264, LOC107801274, LOC107801278, LOC107801372, LOC107801568, LOC107801607, LOC107801623, LOC107801638, LOC107801665, LOC107801682, LOC107801703, LOC107801786, LOC107801829, LOC107802402, LOC107802409, LOC107802415, LOC107802452, LOC107802551, LOC107802575,
LOC107802666, LOC107802705, LOC107802820, LOC107803092, LOC107803105, LOC107803136, LOC107803147, LOC107803233, LOC107803287, LOC107803315, LOC107803319, LOC107803388, LOC107803408, LOC107803415, LOC107803536, LOC107803545, LOC107803679, LOC107803737, LOC107803747, LOC107803763, LOC107803978, LOC107803979, LOC107804084, LOC107804107, LOC107804220,
LOC107804226, LOC107804238, LOC107804366, LOC107804488, LOC107804928, LOC107804967, LOC107804977, LOC107805146, LOC107805158, LOC107805230, LOC107805369, LOC107805387, LOC107805403, LOC107805502, LOC107805722, LOC107805843, LOC107805887, LOC107805901, LOC107805972, LOC107806118, LOC107806162, LOC107806183, LOC107806424, LOC107806437, LOC107806463,
LOC107806558, LOC107806605, LOC107806879, LOC107806900, LOC107806948, LOC107807022, LOC107807049, LOC107807093, LOC107807346, LOC107807375, LOC107807493, LOC107807499, LOC107807521, LOC107807573, LOC107807907, LOC107808009, LOC107808139, LOC107808250, LOC107808315, LOC107808316, LOC107808349, LOC107808388, LOC107808507, LOC107808614, LOC107808698,
LOC107808740, LOC107808819, LOC107808864, LOC107808916, LOC107809073, LOC107809137, LOC107809249, LOC107809298, LOC107809355, LOC107809410, LOC107809550, LOC107809608, LOC107809719, LOC107809759, LOC107809892, LOC107809942, LOC107810073, LOC107810081, LOC107810150, LOC107810183, LOC107810211, LOC107810298, LOC107810449, LOC107810487, LOC107810544,
LOC107810741, LOC107810778, LOC107810787, LOC107810795, LOC107810831, LOC107810935, LOC107810944, LOC107811010, LOC107811032, LOC107811070, LOC107811125, LOC107811214, LOC107811262, LOC107811270, LOC107811283, LOC107811332, LOC107811343, LOC107811456, LOC107811593, LOC107811633, LOC107811669, LOC107811766, LOC107811959, LOC107812112, LOC107812157,
LOC107812275, LOC107812419, LOC107812552, LOC107812556, LOC107812664, LOC107812670, LOC107812774, LOC107812797, LOC107812814, LOC107812994, LOC107813021, LOC107813104, LOC107813197, LOC107813201, LOC107813336, LOC107813428, LOC107813443, LOC107813552, LOC107813649, LOC107813719, LOC107813843, LOC107813890, LOC107814056, LOC107814132, LOC107814174,
LOC107814180, LOC107814470, LOC107814753, LOC107814818, LOC107814828, LOC107814994, LOC107815012, LOC107815045, LOC107815052, LOC107815115, LOC107815579, LOC107815675, LOC107815831, LOC107815885, LOC107816138, LOC107816378, LOC107816589, LOC107816635, LOC107816639, LOC107816665, LOC107816676, LOC107816817, LOC107816829, LOC107816832, LOC107816923,
LOC107816932, LOC107817131, LOC107817252, LOC107817276, LOC107817285, LOC107817385, LOC107817403, LOC107817411, LOC107817418, LOC107817470, LOC107817610, LOC107817709, LOC107817757, LOC107817926, LOC107817939, LOC107818124, LOC107818175, LOC107818193, LOC107818238, LOC107818422, LOC107818505, LOC107818577, LOC107818780, LOC107818931, LOC107818981,
LOC107819111, LOC107819133, LOC107819215, LOC107819272, LOC107819273, LOC107819334, LOC107819373, LOC107819421, LOC107819454, LOC107819515, LOC107819536, LOC107819571, LOC107819729, LOC107819866, LOC107819915, LOC107820034, LOC107820168, LOC107820209, LOC107820306, LOC107820390, LOC107820573, LOC107820676, LOC107820689, LOC107820694, LOC107820710,
LOC107820773, LOC107820808, LOC107820832, LOC107820868, LOC107820944, LOC107820995, LOC107821035, LOC107821043, LOC107821158, LOC107821180, LOC107821263, LOC107821283, LOC107821297, LOC107821338, LOC107821382, LOC107821412, LOC107821502, LOC107821507, LOC107821626, LOC107821674, LOC107821731, LOC107821857, LOC107821929, LOC107821930, LOC107821972,
LOC107822039, LOC107822097, LOC107822118, LOC107822228, LOC107822314, LOC107822409, LOC107822505, LOC107822567, LOC107822775, LOC107822776, LOC107822961, LOC107823043, LOC107823081, LOC107823387, LOC107823390, LOC107823430, LOC107823441, LOC107823473, LOC107823484, LOC107823501, LOC107823517, LOC107823570, LOC107823663, LOC107823739, LOC107823860,
LOC107823889, LOC107824474, LOC107824677, LOC107824811, LOC107824846, LOC107825146, LOC107825211, LOC107825241, LOC107825250, LOC107825408, LOC107825413, LOC107825490, LOC107825497, LOC107825581, LOC107825658, LOC107825660, LOC107825665, LOC107825772, LOC107825824, LOC107825836, LOC107825861, LOC107825948, LOC107825968, LOC107825999, LOC107826006,
LOC107826057, LOC107826217, LOC107826300, LOC107826301, LOC107826369, LOC107826388, LOC107826496, LOC107826597, LOC107826760, LOC107826836, LOC107826917, LOC107826932, LOC107826947, LOC107827045, LOC107827048, LOC107827182, LOC107827267, LOC107827278, LOC107827386, LOC107827399, LOC107827411, LOC107827455, LOC107827475, LOC107827495, LOC107827498,
LOC107827537, LOC107827546, LOC107827686, LOC107827736, LOC107827737, LOC107827826, LOC107827937, LOC107828072, LOC107828101, LOC107828107, LOC107828383, LOC107828393, LOC107828470, LOC107828523, LOC107828568, LOC107828927, LOC107828960, LOC107829081, LOC107829215, LOC107829341, LOC107829362, LOC107829369, LOC107829486, LOC107829494, LOC107829556,
LOC107829629, LOC107829712, LOC107829724, LOC107830265, LOC107830300, LOC107830357, LOC107830384, LOC107830404, LOC107830432, LOC107830587, LOC107830739, LOC107830748, LOC107830789, LOC107830963, LOC107830973, LOC107830985, LOC107831008, LOC107831095, LOC107831167, LOC107831217, LOC107831268, LOC107831271, LOC107831368, LOC107831514, LOC107831527,
LOC107831583, LOC107831586, LOC107831685, LOC107831744, LOC107831802, LOC107831837, LOC107831848, LOC107831900, LOC107831912, LOC107831963, LOC107832113, LOC107832186, LOC107832192, LOC107832288, LOC107832351, LOC107832370, LOC107832470, LOC107832578, LOC107832619, LOC107832781, LOC107832800, LOC107832829, orf109c, orf125d, petB,
psbH, psbN, rrn26, TRNAA-CGC, TRNAC-ACA, TRNAC-GCA, TRNAD-GUC, TRNAF-GAA, TRNAI-AAU, TRNAK-CUU, TRNAK-UUU, TRNAL-CAA, TRNAL-UAA, TRNAM-CAU, TRNAN-GUU, TRNAR-UCU, TRNAS-AGA, TRNAS-GCU, TRNAT-UGU, TRNAV-AAC, TRNAV-UAC, TRNAW-CCA, trnC, trnD(guc), trnK(uuu),
trnS
